Organism: Gossypium raimondii
Source: PlantRegMap (part 1 of 2)
Method: promoter scan with the factor's binding motif, no further support

Genes with the motif in their promoter (2907):
Gorai.001G000700 Gorai.001G005600 Gorai.001G007900 Gorai.001G008200 Gorai.001G008300 Gorai.001G011000 Gorai.001G011900 Gorai.001G014200 Gorai.001G016300 Gorai.001G018300 Gorai.001G020700 Gorai.001G021500 Gorai.001G022600 Gorai.001G024200 Gorai.001G024400 Gorai.001G024800 Gorai.001G028800 Gorai.001G033500 Gorai.001G034500 Gorai.001G036600 Gorai.001G041500 Gorai.001G044200 Gorai.001G046100 Gorai.001G046300 Gorai.001G047800
Gorai.001G048700 Gorai.001G049200 Gorai.001G050400 Gorai.001G051900 Gorai.001G056700 Gorai.001G057300 Gorai.001G057600 Gorai.001G060100 Gorai.001G061400 Gorai.001G061600 Gorai.001G066300 Gorai.001G067000 Gorai.001G067600 Gorai.001G068400 Gorai.001G073100 Gorai.001G073300 Gorai.001G074200 Gorai.001G075000 Gorai.001G076100 Gorai.001G076400 Gorai.001G077200 Gorai.001G077700 Gorai.001G079100 Gorai.001G079200 Gorai.001G086200
Gorai.001G086300 Gorai.001G088400 Gorai.001G092500 Gorai.001G095900 Gorai.001G098100 Gorai.001G099000 Gorai.001G099200 Gorai.001G100000 Gorai.001G100900 Gorai.001G101400 Gorai.001G101500 Gorai.001G101800 Gorai.001G105100 Gorai.001G107000 Gorai.001G107700 Gorai.001G111700 Gorai.001G112200 Gorai.001G114100 Gorai.001G116900 Gorai.001G117600 Gorai.001G118500 Gorai.001G121000 Gorai.001G122700 Gorai.001G124000 Gorai.001G124400
Gorai.001G124800 Gorai.001G127000 Gorai.001G128000 Gorai.001G130000 Gorai.001G130900 Gorai.001G131600 Gorai.001G132800 Gorai.001G133400 Gorai.001G135000 Gorai.001G136300 Gorai.001G138600 Gorai.001G139400 Gorai.001G141200 Gorai.001G143000 Gorai.001G143300 Gorai.001G144200 Gorai.001G145000 Gorai.001G146200 Gorai.001G146400 Gorai.001G147900 Gorai.001G148200 Gorai.001G150800 Gorai.001G151400 Gorai.001G151600 Gorai.001G152400
Gorai.001G152700 Gorai.001G153700 Gorai.001G156100 Gorai.001G157300 Gorai.001G160600 Gorai.001G161300 Gorai.001G161400 Gorai.001G161900 Gorai.001G162900 Gorai.001G163500 Gorai.001G163800 Gorai.001G164600 Gorai.001G165600 Gorai.001G165800 Gorai.001G165900 Gorai.001G166300 Gorai.001G166400 Gorai.001G166500 Gorai.001G166900 Gorai.001G167200 Gorai.001G167700 Gorai.001G171300 Gorai.001G172100 Gorai.001G173500 Gorai.001G173900
Gorai.001G174000 Gorai.001G175500 Gorai.001G176500 Gorai.001G176600 Gorai.001G177800 Gorai.001G178400 Gorai.001G180100 Gorai.001G180600 Gorai.001G180900 Gorai.001G181000 Gorai.001G182000 Gorai.001G182400 Gorai.001G182600 Gorai.001G183800 Gorai.001G184600 Gorai.001G184900 Gorai.001G185500 Gorai.001G186600 Gorai.001G186900 Gorai.001G187000 Gorai.001G187900 Gorai.001G188700 Gorai.001G189400 Gorai.001G190300 Gorai.001G191800
Gorai.001G194500 Gorai.001G195700 Gorai.001G196100 Gorai.001G198600 Gorai.001G198900 Gorai.001G201600 Gorai.001G201700 Gorai.001G202700 Gorai.001G205100 Gorai.001G206500 Gorai.001G206800 Gorai.001G208600 Gorai.001G209800 Gorai.001G213200 Gorai.001G213300 Gorai.001G213600 Gorai.001G219200 Gorai.001G222400 Gorai.001G225200 Gorai.001G225500 Gorai.001G226700 Gorai.001G229700 Gorai.001G230900 Gorai.001G231000 Gorai.001G231200
Gorai.001G232800 Gorai.001G234500 Gorai.001G236400 Gorai.001G241400 Gorai.001G241600 Gorai.001G242200 Gorai.001G242300 Gorai.001G242500 Gorai.001G243700 Gorai.001G244100 Gorai.001G247800 Gorai.001G248300 Gorai.001G248800 Gorai.001G249500 Gorai.001G252700 Gorai.001G252900 Gorai.001G256300 Gorai.001G257200 Gorai.001G258200 Gorai.001G258800 Gorai.001G259400 Gorai.001G261900 Gorai.001G262200 Gorai.001G264600 Gorai.001G265500
Gorai.001G266900 Gorai.001G267400 Gorai.001G268200 Gorai.001G269500 Gorai.001G271200 Gorai.001G272200 Gorai.001G272500 Gorai.001G273400 Gorai.001G275800 Gorai.001G276600 Gorai.001G276700 Gorai.001G276800 Gorai.002G001500 Gorai.002G003600 Gorai.002G005800 Gorai.002G006800 Gorai.002G007300 Gorai.002G007400 Gorai.002G007500 Gorai.002G008200 Gorai.002G008500 Gorai.002G009200 Gorai.002G009700 Gorai.002G013400 Gorai.002G015500
Gorai.002G016800 Gorai.002G019700 Gorai.002G019800 Gorai.002G020000 Gorai.002G020500 Gorai.002G020900 Gorai.002G022600 Gorai.002G023100 Gorai.002G023300 Gorai.002G023900 Gorai.002G024200 Gorai.002G024700 Gorai.002G025900 Gorai.002G026300 Gorai.002G028500 Gorai.002G031700 Gorai.002G034900 Gorai.002G035400 Gorai.002G036600 Gorai.002G040500 Gorai.002G042500 Gorai.002G045500 Gorai.002G046800 Gorai.002G050300 Gorai.002G050400
Gorai.002G050900 Gorai.002G053500 Gorai.002G053900 Gorai.002G055000 Gorai.002G055300 Gorai.002G056900 Gorai.002G057100 Gorai.002G059200 Gorai.002G060000 Gorai.002G060200 Gorai.002G060600 Gorai.002G061900 Gorai.002G065300 Gorai.002G066100 Gorai.002G066600 Gorai.002G068400 Gorai.002G073200 Gorai.002G073800 Gorai.002G075000 Gorai.002G076200 Gorai.002G076700 Gorai.002G079100 Gorai.002G080400 Gorai.002G080600 Gorai.002G082300
Gorai.002G086000 Gorai.002G086600 Gorai.002G088300 Gorai.002G089900 Gorai.002G095300 Gorai.002G097200 Gorai.002G097800 Gorai.002G100700 Gorai.002G101000 Gorai.002G102100 Gorai.002G102700 Gorai.002G105300 Gorai.002G107600 Gorai.002G110200 Gorai.002G110600 Gorai.002G110800 Gorai.002G111100 Gorai.002G112100 Gorai.002G113500 Gorai.002G115200 Gorai.002G117200 Gorai.002G117300 Gorai.002G117400 Gorai.002G118200 Gorai.002G118800
Gorai.002G120000 Gorai.002G120400 Gorai.002G120600 Gorai.002G122700 Gorai.002G123100 Gorai.002G124300 Gorai.002G126800 Gorai.002G131700 Gorai.002G131900 Gorai.002G136100 Gorai.002G138000 Gorai.002G139200 Gorai.002G139600 Gorai.002G139900 Gorai.002G141200 Gorai.002G141300 Gorai.002G144100 Gorai.002G144200 Gorai.002G144500 Gorai.002G146500 Gorai.002G147000 Gorai.002G147700 Gorai.002G147800 Gorai.002G148100 Gorai.002G148500
Gorai.002G149100 Gorai.002G149400 Gorai.002G150900 Gorai.002G151700 Gorai.002G152000 Gorai.002G152100 Gorai.002G152200 Gorai.002G152700 Gorai.002G154500 Gorai.002G155200 Gorai.002G155800 Gorai.002G156300 Gorai.002G157500 Gorai.002G159400 Gorai.002G166000 Gorai.002G166100 Gorai.002G166300 Gorai.002G166600 Gorai.002G167000 Gorai.002G168800 Gorai.002G170000 Gorai.002G170100 Gorai.002G170600 Gorai.002G170900 Gorai.002G174700
Gorai.002G175700 Gorai.002G176600 Gorai.002G177200 Gorai.002G181000 Gorai.002G181100 Gorai.002G181200 Gorai.002G182600 Gorai.002G182900 Gorai.002G183100 Gorai.002G183600 Gorai.002G187000 Gorai.002G187100 Gorai.002G198700 Gorai.002G200600 Gorai.002G203700 Gorai.002G207000 Gorai.002G207500 Gorai.002G212100 Gorai.002G213400 Gorai.002G214100 Gorai.002G214200 Gorai.002G214500 Gorai.002G217400 Gorai.002G217900 Gorai.002G221600
Gorai.002G222200 Gorai.002G222700 Gorai.002G223200 Gorai.002G223700 Gorai.002G223800 Gorai.002G226300 Gorai.002G226900 Gorai.002G227300 Gorai.002G228100 Gorai.002G228500 Gorai.002G229800 Gorai.002G230400 Gorai.002G230900 Gorai.002G231000 Gorai.002G233000 Gorai.002G233100 Gorai.002G233600 Gorai.002G235000 Gorai.002G235200 Gorai.002G236200 Gorai.002G239500 Gorai.002G239600 Gorai.002G240000 Gorai.002G241800 Gorai.002G242600
Gorai.002G244700 Gorai.002G245800 Gorai.002G246900 Gorai.002G247900 Gorai.002G249000 Gorai.002G249800 Gorai.002G249900 Gorai.002G250300 Gorai.002G254600 Gorai.002G255100 Gorai.002G256500 Gorai.002G258400 Gorai.002G259800 Gorai.002G263800 Gorai.002G266300 Gorai.002G266700 Gorai.002G268400 Gorai.003G001400 Gorai.003G004300 Gorai.003G005000 Gorai.003G005400 Gorai.003G005600 Gorai.003G007100 Gorai.003G007400 Gorai.003G009300
Gorai.003G011000 Gorai.003G011200 Gorai.003G012400 Gorai.003G015000 Gorai.003G015100 Gorai.003G015600 Gorai.003G017800 Gorai.003G019100 Gorai.003G021600 Gorai.003G022500 Gorai.003G024600 Gorai.003G024900 Gorai.003G026500 Gorai.003G026700 Gorai.003G027900 Gorai.003G028500 Gorai.003G029400 Gorai.003G030200 Gorai.003G031800 Gorai.003G032400 Gorai.003G033000 Gorai.003G034100 Gorai.003G034200 Gorai.003G034300 Gorai.003G034900
Gorai.003G035300 Gorai.003G036800 Gorai.003G037400 Gorai.003G037900 Gorai.003G038400 Gorai.003G039100 Gorai.003G040300 Gorai.003G041500 Gorai.003G041600 Gorai.003G042700 Gorai.003G045000 Gorai.003G045400 Gorai.003G046400 Gorai.003G049300 Gorai.003G051700 Gorai.003G052800 Gorai.003G056500 Gorai.003G056800 Gorai.003G057100 Gorai.003G059300 Gorai.003G061000 Gorai.003G064400 Gorai.003G066400 Gorai.003G067000 Gorai.003G068900
Gorai.003G069100 Gorai.003G070400 Gorai.003G070700 Gorai.003G071800 Gorai.003G071900 Gorai.003G072400 Gorai.003G072600 Gorai.003G073500 Gorai.003G076600 Gorai.003G076800 Gorai.003G077300 Gorai.003G077900 Gorai.003G080900 Gorai.003G083200 Gorai.003G084300 Gorai.003G091400 Gorai.003G092800 Gorai.003G096100 Gorai.003G097500 Gorai.003G099800 Gorai.003G100600 Gorai.003G101100 Gorai.003G102200 Gorai.003G103500 Gorai.003G103600
Gorai.003G104200 Gorai.003G106200 Gorai.003G107600 Gorai.003G108300 Gorai.003G109100 Gorai.003G116000 Gorai.003G119300 Gorai.003G120300 Gorai.003G121300 Gorai.003G122100 Gorai.003G122500 Gorai.003G123900 Gorai.003G124600 Gorai.003G124900 Gorai.003G126200 Gorai.003G126700 Gorai.003G128000 Gorai.003G128300 Gorai.003G128700 Gorai.003G130400 Gorai.003G131400 Gorai.003G131800 Gorai.003G132000 Gorai.003G132200 Gorai.003G132400
Gorai.003G133300 Gorai.003G134300 Gorai.003G138700 Gorai.003G138800 Gorai.003G139700 Gorai.003G140600 Gorai.003G141700 Gorai.003G142100 Gorai.003G142300 Gorai.003G145100 Gorai.003G146200 Gorai.003G147900 Gorai.003G149600 Gorai.003G150000 Gorai.003G150100 Gorai.003G151000 Gorai.003G154900 Gorai.003G155500 Gorai.003G157300 Gorai.003G160100 Gorai.003G160800 Gorai.003G161200 Gorai.003G161700 Gorai.003G161800 Gorai.003G163100
Gorai.003G163600 Gorai.003G163900 Gorai.003G164600 Gorai.003G164700 Gorai.003G167700 Gorai.003G168300 Gorai.003G169900 Gorai.003G170300 Gorai.003G170500 Gorai.003G171800 Gorai.003G172100 Gorai.003G172300 Gorai.003G172500 Gorai.003G172900 Gorai.003G173000 Gorai.003G177200 Gorai.003G178200 Gorai.003G179500 Gorai.003G180000 Gorai.003G180200 Gorai.003G181900 Gorai.003G182200 Gorai.003G182500 Gorai.003G184600 Gorai.003G186600
Gorai.004G000700 Gorai.004G005400 Gorai.004G006100 Gorai.004G007400 Gorai.004G007500 Gorai.004G007800 Gorai.004G007900 Gorai.004G009900 Gorai.004G011100 Gorai.004G012100 Gorai.004G014500 Gorai.004G015700 Gorai.004G016400 Gorai.004G017300 Gorai.004G017800 Gorai.004G023900 Gorai.004G025900 Gorai.004G027200 Gorai.004G027400 Gorai.004G027500 Gorai.004G028900 Gorai.004G030100 Gorai.004G031600 Gorai.004G031700 Gorai.004G033600
Gorai.004G034700 Gorai.004G035600 Gorai.004G036900 Gorai.004G037400 Gorai.004G039900 Gorai.004G041000 Gorai.004G041200 Gorai.004G041300 Gorai.004G041700 Gorai.004G045300 Gorai.004G046000 Gorai.004G047300 Gorai.004G047700 Gorai.004G048800 Gorai.004G053500 Gorai.004G055000 Gorai.004G057000 Gorai.004G057100 Gorai.004G060200 Gorai.004G061500 Gorai.004G061800 Gorai.004G061900 Gorai.004G062300 Gorai.004G062600 Gorai.004G062700
Gorai.004G063900 Gorai.004G064800 Gorai.004G065200 Gorai.004G065300 Gorai.004G065400 Gorai.004G065700 Gorai.004G067900 Gorai.004G069600 Gorai.004G070100 Gorai.004G070200 Gorai.004G070400 Gorai.004G071400 Gorai.004G072800 Gorai.004G074400 Gorai.004G074500 Gorai.004G074900 Gorai.004G078800 Gorai.004G079400 Gorai.004G079800 Gorai.004G080200 Gorai.004G080500 Gorai.004G081600 Gorai.004G083300 Gorai.004G084900 Gorai.004G086400
Gorai.004G087100 Gorai.004G087500 Gorai.004G087600 Gorai.004G087700 Gorai.004G087900 Gorai.004G088400 Gorai.004G088700 Gorai.004G092200 Gorai.004G094200 Gorai.004G094500 Gorai.004G095600 Gorai.004G096700 Gorai.004G097300 Gorai.004G098200 Gorai.004G098300 Gorai.004G100300 Gorai.004G103200 Gorai.004G104000 Gorai.004G104500 Gorai.004G106200 Gorai.004G106400 Gorai.004G106700 Gorai.004G106800 Gorai.004G107500 Gorai.004G109300
Gorai.004G111400 Gorai.004G117000 Gorai.004G119200 Gorai.004G121200 Gorai.004G123300 Gorai.004G123600 Gorai.004G124500 Gorai.004G124600 Gorai.004G126000 Gorai.004G127800 Gorai.004G128300 Gorai.004G129700 Gorai.004G131500 Gorai.004G131700 Gorai.004G134100 Gorai.004G136000 Gorai.004G136600 Gorai.004G136800 Gorai.004G138600 Gorai.004G140400 Gorai.004G142000 Gorai.004G147800 Gorai.004G149300 Gorai.004G150100 Gorai.004G152100
Gorai.004G152700 Gorai.004G153400 Gorai.004G158000 Gorai.004G159100 Gorai.004G159400 Gorai.004G159700 Gorai.004G160000 Gorai.004G161600 Gorai.004G162000 Gorai.004G162900 Gorai.004G164900 Gorai.004G165300 Gorai.004G165800 Gorai.004G167100 Gorai.004G167400 Gorai.004G169200 Gorai.004G170200 Gorai.004G170300 Gorai.004G172900 Gorai.004G173000 Gorai.004G174400 Gorai.004G175700 Gorai.004G175900 Gorai.004G176200 Gorai.004G177100
Gorai.004G177800 Gorai.004G178400 Gorai.004G179600 Gorai.004G181300 Gorai.004G182800 Gorai.004G184200 Gorai.004G184400 Gorai.004G185000 Gorai.004G185800 Gorai.004G187700 Gorai.004G189000 Gorai.004G190200 Gorai.004G190500 Gorai.004G191800 Gorai.004G194100 Gorai.004G194300 Gorai.004G196200 Gorai.004G198800 Gorai.004G199300 Gorai.004G200600 Gorai.004G202200 Gorai.004G202900 Gorai.004G203100 Gorai.004G203800 Gorai.004G204000
Gorai.004G206900 Gorai.004G210000 Gorai.004G210300 Gorai.004G214700 Gorai.004G218000 Gorai.004G218400 Gorai.004G219100 Gorai.004G219200 Gorai.004G219600 Gorai.004G220100 Gorai.004G222400 Gorai.004G223000 Gorai.004G223200 Gorai.004G225400 Gorai.004G227600 Gorai.004G229800 Gorai.004G230400 Gorai.004G231500 Gorai.004G232000 Gorai.004G233100 Gorai.004G233200 Gorai.004G234000 Gorai.004G235700 Gorai.004G239000 Gorai.004G239400
Gorai.004G242700 Gorai.004G242900 Gorai.004G243000 Gorai.004G244000 Gorai.004G244700 Gorai.004G246900 Gorai.004G247700 Gorai.004G249500 Gorai.004G250500 Gorai.004G250800 Gorai.004G251500 Gorai.004G251700 Gorai.004G252000 Gorai.004G253700 Gorai.004G255300 Gorai.004G255600 Gorai.004G255800 Gorai.004G256100 Gorai.004G257300 Gorai.004G262000 Gorai.004G263600 Gorai.004G264200 Gorai.004G270400 Gorai.004G271700 Gorai.004G271800
Gorai.004G272900 Gorai.004G273000 Gorai.004G273400 Gorai.004G274200 Gorai.004G274400 Gorai.004G275700 Gorai.004G276100 Gorai.004G276600 Gorai.004G276800 Gorai.004G278300 Gorai.004G278800 Gorai.004G279900 Gorai.004G280600 Gorai.004G280700 Gorai.004G283900 Gorai.004G284200 Gorai.004G285500 Gorai.004G285600 Gorai.004G285900 Gorai.004G288100 Gorai.004G288700 Gorai.004G289000 Gorai.004G289300 Gorai.004G289500 Gorai.004G289700
Gorai.004G292200 Gorai.004G292900 Gorai.005G000200 Gorai.005G001300 Gorai.005G002300 Gorai.005G002500 Gorai.005G004600 Gorai.005G004700 Gorai.005G005000 Gorai.005G005100 Gorai.005G005300 Gorai.005G005500 Gorai.005G006100 Gorai.005G006700 Gorai.005G008400 Gorai.005G009200 Gorai.005G009800 Gorai.005G010300 Gorai.005G010700 Gorai.005G010800 Gorai.005G010900 Gorai.005G012600 Gorai.005G012700 Gorai.005G015500 Gorai.005G015800
Gorai.005G017600 Gorai.005G018200 Gorai.005G019500 Gorai.005G021800 Gorai.005G022400 Gorai.005G022800 Gorai.005G025500 Gorai.005G030900 Gorai.005G034500 Gorai.005G035100 Gorai.005G037000 Gorai.005G038100 Gorai.005G040000 Gorai.005G043000 Gorai.005G043100 Gorai.005G044100 Gorai.005G044700 Gorai.005G046400 Gorai.005G047600 Gorai.005G048700 Gorai.005G052400 Gorai.005G052600 Gorai.005G053000 Gorai.005G054300 Gorai.005G056000
Gorai.005G056100 Gorai.005G058200 Gorai.005G058500 Gorai.005G058700 Gorai.005G059300 Gorai.005G060700 Gorai.005G061300 Gorai.005G062600 Gorai.005G063500 Gorai.005G063700 Gorai.005G064600 Gorai.005G066000 Gorai.005G067400 Gorai.005G068400 Gorai.005G068500 Gorai.005G069400 Gorai.005G070600 Gorai.005G071900 Gorai.005G072000 Gorai.005G073000 Gorai.005G073100 Gorai.005G073600 Gorai.005G073700 Gorai.005G073900 Gorai.005G074100
Gorai.005G074700 Gorai.005G076600 Gorai.005G078600 Gorai.005G080000 Gorai.005G080700 Gorai.005G081100 Gorai.005G081800 Gorai.005G084000 Gorai.005G096600 Gorai.005G096700 Gorai.005G097600 Gorai.005G098600 Gorai.005G099100 Gorai.005G099700 Gorai.005G102600 Gorai.005G103500 Gorai.005G104900 Gorai.005G105600 Gorai.005G106700 Gorai.005G106800 Gorai.005G109500 Gorai.005G111300 Gorai.005G111600 Gorai.005G111700 Gorai.005G111800
Gorai.005G112800 Gorai.005G113300 Gorai.005G113400 Gorai.005G115400 Gorai.005G115500 Gorai.005G116700 Gorai.005G117700 Gorai.005G118900 Gorai.005G120800 Gorai.005G122300 Gorai.005G124100 Gorai.005G129600 Gorai.005G130400 Gorai.005G131000 Gorai.005G136900 Gorai.005G137000 Gorai.005G138900 Gorai.005G142500 Gorai.005G143700 Gorai.005G145700 Gorai.005G149500 Gorai.005G150900 Gorai.005G159200 Gorai.005G159300 Gorai.005G160500
Gorai.005G165200 Gorai.005G167100 Gorai.005G171900 Gorai.005G173200 Gorai.005G173900 Gorai.005G174600 Gorai.005G175100 Gorai.005G178700 Gorai.005G179700 Gorai.005G181300 Gorai.005G182300 Gorai.005G182600 Gorai.005G183100 Gorai.005G184100 Gorai.005G185200 Gorai.005G185300 Gorai.005G185500 Gorai.005G187400 Gorai.005G189300 Gorai.005G189400 Gorai.005G191400 Gorai.005G194800 Gorai.005G195800 Gorai.005G196100 Gorai.005G196200
Gorai.005G198000 Gorai.005G199600 Gorai.005G200900 Gorai.005G201200 Gorai.005G202000 Gorai.005G202200 Gorai.005G203200 Gorai.005G203700 Gorai.005G203900 Gorai.005G207400 Gorai.005G207900 Gorai.005G208500 Gorai.005G208700 Gorai.005G209400 Gorai.005G210700 Gorai.005G213100 Gorai.005G214000 Gorai.005G214300 Gorai.005G215100 Gorai.005G215300 Gorai.005G215600 Gorai.005G215700 Gorai.005G217400 Gorai.005G218100 Gorai.005G218500
Gorai.005G218900 Gorai.005G220600 Gorai.005G223000 Gorai.005G223200 Gorai.005G223300 Gorai.005G224500 Gorai.005G225700 Gorai.005G226100 Gorai.005G227300 Gorai.005G227800 Gorai.005G228600 Gorai.005G230400 Gorai.005G233200 Gorai.005G234400 Gorai.005G235100 Gorai.005G235900 Gorai.005G238800 Gorai.005G238900 Gorai.005G239700 Gorai.005G241200 Gorai.005G243000 Gorai.005G243300 Gorai.005G245100 Gorai.005G245600 Gorai.005G245900
Gorai.005G246800 Gorai.005G247100 Gorai.005G249100 Gorai.005G252600 Gorai.005G253200 Gorai.005G253300 Gorai.005G254300 Gorai.005G259100 Gorai.005G260800 Gorai.005G261700 Gorai.005G261900 Gorai.005G263400 Gorai.005G263500 Gorai.005G263900 Gorai.005G266200 Gorai.006G000700 Gorai.006G001700 Gorai.006G001800 Gorai.006G003500 Gorai.006G005400 Gorai.006G010700 Gorai.006G011900 Gorai.006G015900 Gorai.006G016300 Gorai.006G019800
Gorai.006G020200 Gorai.006G020300 Gorai.006G020400 Gorai.006G021000 Gorai.006G021300 Gorai.006G022100 Gorai.006G022200 Gorai.006G022300 Gorai.006G022400 Gorai.006G022500 Gorai.006G025500 Gorai.006G029900 Gorai.006G031300 Gorai.006G032400 Gorai.006G033800 Gorai.006G034200 Gorai.006G039700 Gorai.006G042200 Gorai.006G043500 Gorai.006G044000 Gorai.006G046500 Gorai.006G047400 Gorai.006G048300 Gorai.006G049400 Gorai.006G052400
Gorai.006G052900 Gorai.006G054100 Gorai.006G054300 Gorai.006G054700 Gorai.006G056400 Gorai.006G056600 Gorai.006G058600 Gorai.006G060000 Gorai.006G061300 Gorai.006G062900 Gorai.006G063600 Gorai.006G063700 Gorai.006G063800 Gorai.006G063900 Gorai.006G064300 Gorai.006G066000 Gorai.006G067500 Gorai.006G068000 Gorai.006G073300 Gorai.006G074200 Gorai.006G075500 Gorai.006G075600 Gorai.006G076700 Gorai.006G078500 Gorai.006G079300
Gorai.006G080000 Gorai.006G081000 Gorai.006G083400 Gorai.006G084600 Gorai.006G085100 Gorai.006G086100 Gorai.006G086400 Gorai.006G088000 Gorai.006G090900 Gorai.006G093500 Gorai.006G094200 Gorai.006G094900 Gorai.006G095600 Gorai.006G097300 Gorai.006G098000 Gorai.006G098200 Gorai.006G098400 Gorai.006G099100 Gorai.006G099700 Gorai.006G100300 Gorai.006G100400 Gorai.006G107800 Gorai.006G109000 Gorai.006G112400 Gorai.006G113300
Gorai.006G113700 Gorai.006G115900 Gorai.006G116300 Gorai.006G116600 Gorai.006G119400 Gorai.006G120300 Gorai.006G120500 Gorai.006G121300 Gorai.006G121600 Gorai.006G125000 Gorai.006G125300 Gorai.006G126200 Gorai.006G126600 Gorai.006G131300 Gorai.006G131700 Gorai.006G131900 Gorai.006G139400 Gorai.006G142600 Gorai.006G147500 Gorai.006G148200 Gorai.006G148900 Gorai.006G149800 Gorai.006G152400 Gorai.006G152800 Gorai.006G155400
Gorai.006G155500 Gorai.006G155600 Gorai.006G157900 Gorai.006G159500 Gorai.006G161000 Gorai.006G161300 Gorai.006G161600 Gorai.006G163200 Gorai.006G164200 Gorai.006G165400 Gorai.006G169800 Gorai.006G171600 Gorai.006G173800 Gorai.006G173900 Gorai.006G174000 Gorai.006G174200 Gorai.006G176100 Gorai.006G179200 Gorai.006G181700 Gorai.006G183100 Gorai.006G185500 Gorai.006G188800 Gorai.006G189200 Gorai.006G190300 Gorai.006G190700
Gorai.006G191600 Gorai.006G199700 Gorai.006G199900 Gorai.006G200300 Gorai.006G201000 Gorai.006G203300 Gorai.006G203600 Gorai.006G204800 Gorai.006G205700 Gorai.006G206600 Gorai.006G206700 Gorai.006G206800 Gorai.006G209100 Gorai.006G209800 Gorai.006G209900 Gorai.006G210600 Gorai.006G210900 Gorai.006G211500 Gorai.006G211700 Gorai.006G211800 Gorai.006G214900 Gorai.006G215500 Gorai.006G216500 Gorai.006G218900 Gorai.006G220100
Gorai.006G221900 Gorai.006G222800 Gorai.006G223700 Gorai.006G224800 Gorai.006G225100 Gorai.006G226500 Gorai.006G228300 Gorai.006G228400 Gorai.006G232900 Gorai.006G233400 Gorai.006G233800 Gorai.006G234100 Gorai.006G234200 Gorai.006G239700 Gorai.006G240700 Gorai.006G241500 Gorai.006G241900 Gorai.006G248000 Gorai.006G248600 Gorai.006G249900 Gorai.006G250000 Gorai.006G250800 Gorai.006G250900 Gorai.006G252400 Gorai.006G253800
Gorai.006G254300 Gorai.006G255600 Gorai.006G256500 Gorai.006G259600 Gorai.006G263000 Gorai.006G263200 Gorai.006G263700 Gorai.006G264800 Gorai.006G265000 Gorai.006G265100 Gorai.006G265200 Gorai.006G266400 Gorai.006G267200 Gorai.006G268800 Gorai.006G269100 Gorai.006G272400 Gorai.007G001900 Gorai.007G003100 Gorai.007G003800 Gorai.007G004100 Gorai.007G006700 Gorai.007G008600 Gorai.007G009000 Gorai.007G009300 Gorai.007G012700
Gorai.007G015000 Gorai.007G015100 Gorai.007G015900 Gorai.007G018500 Gorai.007G019600 Gorai.007G020200 Gorai.007G023300 Gorai.007G023700 Gorai.007G025500 Gorai.007G025900 Gorai.007G026200 Gorai.007G026400 Gorai.007G027000 Gorai.007G030300 Gorai.007G032700 Gorai.007G033100 Gorai.007G034800 Gorai.007G035800 Gorai.007G036400 Gorai.007G039600 Gorai.007G040200 Gorai.007G043400 Gorai.007G045700 Gorai.007G045900 Gorai.007G049000
Gorai.007G049300 Gorai.007G049700 Gorai.007G050600 Gorai.007G052100 Gorai.007G052200 Gorai.007G052400 Gorai.007G053000 Gorai.007G053700 Gorai.007G055600 Gorai.007G055900 Gorai.007G056400 Gorai.007G057600 Gorai.007G058500 Gorai.007G058600 Gorai.007G059200 Gorai.007G061300 Gorai.007G063700 Gorai.007G065100 Gorai.007G066200 Gorai.007G068500 Gorai.007G068600 Gorai.007G072100 Gorai.007G078000 Gorai.007G079000 Gorai.007G081200
Gorai.007G083600 Gorai.007G083900 Gorai.007G084400 Gorai.007G087300 Gorai.007G087900 Gorai.007G088600 Gorai.007G089300 Gorai.007G089600 Gorai.007G090500 Gorai.007G090600 Gorai.007G092400 Gorai.007G096400 Gorai.007G096700 Gorai.007G099500 Gorai.007G100100 Gorai.007G100200 Gorai.007G101300 Gorai.007G103300 Gorai.007G106200 Gorai.007G107400 Gorai.007G108800 Gorai.007G109400 Gorai.007G110100 Gorai.007G112400 Gorai.007G112900
Gorai.007G113900 Gorai.007G116800 Gorai.007G117000 Gorai.007G117400 Gorai.007G118000 Gorai.007G118900 Gorai.007G119400 Gorai.007G120200 Gorai.007G120800 Gorai.007G122300 Gorai.007G124000 Gorai.007G127800 Gorai.007G128100 Gorai.007G129600 Gorai.007G129900 Gorai.007G132700 Gorai.007G135000 Gorai.007G138900 Gorai.007G140700 Gorai.007G141400 Gorai.007G143500 Gorai.007G143600 Gorai.007G143700 Gorai.007G144600 Gorai.007G145200
Gorai.007G145800 Gorai.007G147900 Gorai.007G148100 Gorai.007G149100 Gorai.007G150700 Gorai.007G152300 Gorai.007G152400 Gorai.007G152500 Gorai.007G154000 Gorai.007G154900 Gorai.007G158900 Gorai.007G159800 Gorai.007G162400 Gorai.007G162800 Gorai.007G163000 Gorai.007G163400 Gorai.007G164200 Gorai.007G165100 Gorai.007G166300 Gorai.007G167100 Gorai.007G170400 Gorai.007G170900 Gorai.007G172200 Gorai.007G173900 Gorai.007G174100
Gorai.007G174200 Gorai.007G175100 Gorai.007G175900 Gorai.007G177400 Gorai.007G178100 Gorai.007G178600 Gorai.007G184600 Gorai.007G185000 Gorai.007G190300 Gorai.007G191200 Gorai.007G191500 Gorai.007G196300 Gorai.007G196700 Gorai.007G197800 Gorai.007G198200 Gorai.007G201100 Gorai.007G201800 Gorai.007G202900 Gorai.007G210300 Gorai.007G211700 Gorai.007G213600 Gorai.007G213800 Gorai.007G214800 Gorai.007G215300 Gorai.007G216400
Gorai.007G220900 Gorai.007G222300 Gorai.007G222500 Gorai.007G223100 Gorai.007G223400 Gorai.007G223500 Gorai.007G223700 Gorai.007G224100 Gorai.007G227400 Gorai.007G229300 Gorai.007G232700 Gorai.007G232800 Gorai.007G233400 Gorai.007G235900 Gorai.007G236500 Gorai.007G237100 Gorai.007G240600 Gorai.007G241300 Gorai.007G241400 Gorai.007G244200 Gorai.007G247900 Gorai.007G250600 Gorai.007G253800 Gorai.007G256200 Gorai.007G256800
Gorai.007G260300 Gorai.007G264300 Gorai.007G264400 Gorai.007G264600 Gorai.007G265200 Gorai.007G267100 Gorai.007G267400 Gorai.007G267800 Gorai.007G271500 Gorai.007G271800 Gorai.007G272600 Gorai.007G273100 Gorai.007G273300 Gorai.007G278500 Gorai.007G281900 Gorai.007G282000 Gorai.007G282200 Gorai.007G283700 Gorai.007G284500 Gorai.007G287700 Gorai.007G289100 Gorai.007G292100 Gorai.007G293100 Gorai.007G293600 Gorai.007G294500
Gorai.007G296000 Gorai.007G300000 Gorai.007G300300 Gorai.007G300500 Gorai.007G305100 Gorai.007G308300 Gorai.007G309600 Gorai.007G311000 Gorai.007G311500 Gorai.007G312400 Gorai.007G312800 Gorai.007G313400 Gorai.007G313900 Gorai.007G318300 Gorai.007G320400 Gorai.007G321700 Gorai.007G321800 Gorai.007G322100 Gorai.007G322200 Gorai.007G323200 Gorai.007G324800 Gorai.007G325700 Gorai.007G326200 Gorai.007G327300 Gorai.007G327600

Regulon: Gorai.007G359400 targets
